L-isoleucine biosynthesis in Deinococcus grandis

Class: Amino-acid biosynthesis. Proteins placed by automatic annotation (unreviewed entries).

Sub-pathway: 2-oxobutanoate from L-threonine
Step 1 of 1: threonine ammonia-lyase (EC 4.3.1.19). Genes: ilvA (DEIGR_103141, A0A117DP99)
  L-threonine = 2-oxobutanoate + NH4(+) [RHEA:22108]

Sub-pathway: L-isoleucine from 2-oxobutanoate
Step 1 of 4: acetolactate synthase (EC 2.2.1.6). Genes: DEIGR_101741 (A0A100HJ45), DEIGR_101742 (A0A100HJ48)
  2 pyruvate + H(+) = (2S)-2-acetolactate + CO2 [RHEA:25249]
Step 2 of 4: ketol-acid reductoisomerase (NADP(+)) (EC 1.1.1.86); ketol-acid reductoisomerase [NAD(P)(+)] (EC 1.1.1.383). Genes: ilvC (DEIGR_101740, A0A100HJ49)
  (2R)-2,3-dihydroxy-3-methylbutanoate + NADP(+) = (2S)-2-acetolactate + NADPH + H(+) [RHEA:22068]
  (2R,3R)-2,3-dihydroxy-3-methylpentanoate + NADP(+) = (S)-2-ethyl-2-hydroxy-3-oxobutanoate + NADPH + H(+) [RHEA:13493]
Step 3 of 4: dihydroxy-acid dehydratase (EC 4.2.1.9). Genes: ilvD (DEIGR_200015, A0A124BS40)
  (2R,3R)-2,3-dihydroxy-3-methylpentanoate = (S)-3-methyl-2-oxopentanoate + H2O [RHEA:27694]
  (2R)-2,3-dihydroxy-3-methylbutanoate = 3-methyl-2-oxobutanoate + H2O [RHEA:24809]
Step 4 of 4: branched-chain-amino-acid transaminase (EC 2.6.1.42). Genes: DEIGR_101117 (A0A124BRF9)
  L-valine + 2-oxoglutarate = 3-methyl-2-oxobutanoate + L-glutamate [RHEA:24813]
  L-isoleucine + 2-oxoglutarate = (S)-3-methyl-2-oxopentanoate + L-glutamate [RHEA:24801]
  L-leucine + 2-oxoglutarate = 4-methyl-2-oxopentanoate + L-glutamate [RHEA:18321]
